Organism: Juglans regia
Source: PlantRegMap
Method: promoter scan with the factor's binding motif, no further support

Genes with the motif in their promoter (254):
WALNUT_00000069, WALNUT_00000551, WALNUT_00000636, WALNUT_00000669, WALNUT_00000691, WALNUT_00000724, WALNUT_00001194, WALNUT_00001308, WALNUT_00001506, WALNUT_00001715, WALNUT_00001746, WALNUT_00001814, WALNUT_00001838, WALNUT_00001839, WALNUT_00001848, WALNUT_00001941, WALNUT_00002144, WALNUT_00002378, WALNUT_00002715, WALNUT_00002972, WALNUT_00002980, WALNUT_00003535, WALNUT_00003763, WALNUT_00004092, WALNUT_00004228,
WALNUT_00004282, WALNUT_00004294, WALNUT_00004361, WALNUT_00004435, WALNUT_00004478, WALNUT_00004497, WALNUT_00004533, WALNUT_00004784, WALNUT_00004814, WALNUT_00004936, WALNUT_00004968, WALNUT_00004972, WALNUT_00005035, WALNUT_00005162, WALNUT_00005175, WALNUT_00005469, WALNUT_00005470, WALNUT_00005473, WALNUT_00005475, WALNUT_00005712, WALNUT_00005764, WALNUT_00005788, WALNUT_00005887, WALNUT_00005993, WALNUT_00006068,
WALNUT_00006260, WALNUT_00006270, WALNUT_00006359, WALNUT_00006424, WALNUT_00006555, WALNUT_00006559, WALNUT_00006838, WALNUT_00006960, WALNUT_00007137, WALNUT_00007169, WALNUT_00007211, WALNUT_00007320, WALNUT_00007394, WALNUT_00007588, WALNUT_00007686, WALNUT_00007846, WALNUT_00007924, WALNUT_00008152, WALNUT_00008282, WALNUT_00008320, WALNUT_00008381, WALNUT_00008493, WALNUT_00008722, WALNUT_00009013, WALNUT_00009078,
WALNUT_00009133, WALNUT_00009287, WALNUT_00009375, WALNUT_00009541, WALNUT_00009728, WALNUT_00009824, WALNUT_00009837, WALNUT_00010329, WALNUT_00010392, WALNUT_00010489, WALNUT_00010537, WALNUT_00010749, WALNUT_00010770, WALNUT_00011241, WALNUT_00011335, WALNUT_00011401, WALNUT_00011407, WALNUT_00011411, WALNUT_00011412, WALNUT_00011413, WALNUT_00011549, WALNUT_00011724, WALNUT_00011776, WALNUT_00011993, WALNUT_00012000,
WALNUT_00012237, WALNUT_00012409, WALNUT_00012726, WALNUT_00012847, WALNUT_00013285, WALNUT_00013382, WALNUT_00013395, WALNUT_00013425, WALNUT_00013427, WALNUT_00013447, WALNUT_00013533, WALNUT_00013546, WALNUT_00013610, WALNUT_00013793, WALNUT_00013831, WALNUT_00013941, WALNUT_00013946, WALNUT_00014323, WALNUT_00014345, WALNUT_00014361, WALNUT_00014755, WALNUT_00014798, WALNUT_00014814, WALNUT_00014944, WALNUT_00015040,
WALNUT_00015101, WALNUT_00015231, WALNUT_00015232, WALNUT_00015283, WALNUT_00015368, WALNUT_00015441, WALNUT_00015507, WALNUT_00015729, WALNUT_00015740, WALNUT_00015884, WALNUT_00015989, WALNUT_00015990, WALNUT_00016050, WALNUT_00016138, WALNUT_00016283, WALNUT_00016412, WALNUT_00016464, WALNUT_00016468, WALNUT_00016474, WALNUT_00016495, WALNUT_00016579, WALNUT_00016664, WALNUT_00017062, WALNUT_00017063, WALNUT_00017078,
WALNUT_00017115, WALNUT_00017256, WALNUT_00017411, WALNUT_00017457, WALNUT_00017525, WALNUT_00017739, WALNUT_00017740, WALNUT_00017814, WALNUT_00017827, WALNUT_00018231, WALNUT_00018294, WALNUT_00018868, WALNUT_00019262, WALNUT_00019357, WALNUT_00019428, WALNUT_00019500, WALNUT_00019517, WALNUT_00019549, WALNUT_00019637, WALNUT_00019722, WALNUT_00019832, WALNUT_00019885, WALNUT_00019887, WALNUT_00019942, WALNUT_00019995,
WALNUT_00020002, WALNUT_00020029, WALNUT_00020080, WALNUT_00020180, WALNUT_00020362, WALNUT_00020372, WALNUT_00021017, WALNUT_00021092, WALNUT_00021203, WALNUT_00021290, WALNUT_00021342, WALNUT_00021358, WALNUT_00021539, WALNUT_00021692, WALNUT_00021705, WALNUT_00021877, WALNUT_00022023, WALNUT_00022093, WALNUT_00022402, WALNUT_00022478, WALNUT_00022950, WALNUT_00023398, WALNUT_00023488, WALNUT_00023510, WALNUT_00024109,
WALNUT_00024112, WALNUT_00024479, WALNUT_00024599, WALNUT_00024662, WALNUT_00024744, WALNUT_00024812, WALNUT_00024814, WALNUT_00024918, WALNUT_00025155, WALNUT_00025464, WALNUT_00025587, WALNUT_00025756, WALNUT_00025922, WALNUT_00025937, WALNUT_00026019, WALNUT_00026103, WALNUT_00026195, WALNUT_00026368, WALNUT_00026509, WALNUT_00026574, WALNUT_00026803, WALNUT_00026949, WALNUT_00027069, WALNUT_00027144, WALNUT_00027203,
WALNUT_00027262, WALNUT_00027743, WALNUT_00028153, WALNUT_00028473, WALNUT_00028627, WALNUT_00028794, WALNUT_00029511, WALNUT_00029542, WALNUT_00029685, WALNUT_00029714, WALNUT_00029760, WALNUT_00029826, WALNUT_00030056, WALNUT_00030640, WALNUT_00030695, WALNUT_00030710, WALNUT_00030789, WALNUT_00030812, WALNUT_00030928, WALNUT_00031129, WALNUT_00031257, WALNUT_00031258, WALNUT_00031294, WALNUT_00031454, WALNUT_00031560,
WALNUT_00031648, WALNUT_00031752, WALNUT_00032063, WALNUT_00032492

Regulon: WALNUT_00015959 targets
